A KEGG organism pathway
Organism: Acetobacter senegalensis (Prokaryotes > Bacteria > Alphaproteobacteria > Acetobacter)
The steps and any description are KEGG's general ones. This genome's genes are matched to them by orthology.

[Reactions]
- (S)-3-Hydroxyhexadecanoyl-CoA <=> 3-Oxopalmitoyl-CoA. (S)-3-Hydroxyhexadecanoyl-CoA + NAD+ <=> 3-Oxopalmitoyl-CoA + NADH + H+ (R04737, EC 1.1.1.35). Catalysed by 3-hydroxyacyl-CoA dehydrogenase: paaC (ASN_1366).
- (S)-3-Hydroxytetradecanoyl-CoA <=> 3-Oxotetradecanoyl-CoA. (S)-3-Hydroxytetradecanoyl-CoA + NAD+ <=> 3-Oxotetradecanoyl-CoA + NADH (R04739, EC 1.1.1.35). Catalysed by 3-hydroxyacyl-CoA dehydrogenase: paaC.
- (S)-3-Hydroxydodecanoyl-CoA <=> 3-Oxododecanoyl-CoA. (S)-3-Hydroxydodecanoyl-CoA + NAD+ <=> 3-Oxododecanoyl-CoA + NADH + H+ (R04741, EC 1.1.1.35). Catalysed by 3-hydroxyacyl-CoA dehydrogenase: paaC.
- (S)-Hydroxydecanoyl-CoA <=> 3-Oxodecanoyl-CoA. (S)-Hydroxydecanoyl-CoA + NAD+ <=> 3-Oxodecanoyl-CoA + NADH + H+ (R04743, EC 1.1.1.35). Catalysed by 3-hydroxyacyl-CoA dehydrogenase: paaC.
- (S)-3-Hydroxyoctanoyl-CoA <=> 3-Oxooctanoyl-CoA. (S)-3-Hydroxyoctanoyl-CoA + NAD+ <=> 3-Oxooctanoyl-CoA + NADH + H+ (R04745, EC 1.1.1.35). Catalysed by 3-hydroxyacyl-CoA dehydrogenase: paaC.
- (S)-Hydroxyhexanoyl-CoA <=> 3-Oxohexanoyl-CoA. (S)-Hydroxyhexanoyl-CoA + NAD+ <=> 3-Oxohexanoyl-CoA + NADH + H+ (R04748, EC 1.1.1.35). Catalysed by 3-hydroxyacyl-CoA dehydrogenase: paaC.
- (S)-3-Hydroxybutanoyl-CoA <=> Acetoacetyl-CoA. (S)-3-Hydroxybutanoyl-CoA + NAD+ <=> Acetoacetyl-CoA + NADH + H+ (R01975, EC 1.1.1.35). Catalysed by 3-hydroxyacyl-CoA dehydrogenase: paaC.
- Primary alcohol <=> Aldehyde. Primary alcohol + NAD+ <=> Aldehyde + NADH + H+ (R00623, EC 1.1.1.1). Catalysed by S-(hydroxymethyl)glutathione dehydrogenase / alcohol dehydrogenase: adhC (ASN_2313), adhC (ASN_1303), frmA (ASN_1465), adhC (ASN_2453); alcohol dehydrogenase, propanol-preferring: adh (ASN_1601), adh (ASN_315).
- Aldehyde <=> Fatty acid. Aldehyde + NAD+ + H2O <=> Fatty acid + NADH + H+ (R00631, EC 1.2.1.3). Catalysed by aldehyde dehydrogenase (NAD+): ASN_2160.
- Oxidized rubredoxin => Reduced rubredoxin. 2 Reduced rubredoxin + NAD+ + H+ <=> 2 Oxidized rubredoxin + NADH (R02000, EC 1.18.1.1, 1.18.1.3). Catalysed by 3-phenylpropionate/trans-cinnamate dioxygenase ferredoxin reductase component: ASN_576; rubredoxin---NAD+ reductase: ASN_3251.

Name of this pathway: Fatty acid degradation - Acetobacter senegalensis
KEGG pathway asz00071
Class: Metabolism > Lipid metabolism
